RNA processing > RNA modification > pseudouridylation > dual-specificity tRNA/rRNA pseudouridine synthase (RluA)
Zoysia japonica ssp. nagirizaki, MapMan bin assignment (PLAZA 5.0)

Identifier: 16.5.3.4
Parent bin: RNA processing > RNA modification > pseudouridylation

Genes assigned to this bin (7):
Zjn_sc00038.1.g02060.1.sm.mk Zjn_sc00002.1.g05320.1.am.mkhc Zjn_sc00041.1.g00050.1.am.mk Zjn_sc00017.1.g04860.1.sm.mkhc Zjn_sc00068.1.g03230.1.am.mkhc Zjn_sc00078.1.g00780.1.am.mk Zjn_sc00078.1.g00790.1.am.mkhc
